One subsystem of EMBL GEMs Halomonas zincidurans B6, a genome-scale metabolic model of Halomonas zincidurans B6: 3 reactions and 3 genes.
The model file names no subsystems; reactions are grouped by the subsystem or pathway that their identifiers have in BiGG, VMH, KEGG or MetaCyc, so a group may be only a fragment of its pathway.

reaction | equation | compartment | EC | gene rule | PMID
Dihydroneopterin aldolase | Dihydroneopterin → Glycolaldehyde + 2 Amino 4 hydroxy 6 hydroxymethyl 7 8 dihydropteridine | cytosol | - | WP_031383728.1 | -
Dihydropteroate synthase | 4-Aminobenzoate + 2 Amino 4 hydroxy 6 hydroxymethyl 7 8 dihydropteridine → Dihydropteroate + H2O | cytosol | - | WP_031385262.1 | -
PABB | Chorismate + Ammonium → 4-amino-4-deoxychorismate + H2O | cytosol | 2.6.1.85 | WP_051907372.1 | -

Subsystem: Folate biosynthesis